# Photosynthesis > photophosphorylation > chlororespiration > NADH dehydrogenase-like (NDH) complex > subcomplex B > component PnsB1/NDF1

Organism: Physcomitrium patens
Source: MapMan bin assignment (PLAZA 5.0)

Genes assigned to this bin (2):
- LOC112286944 (photosynthetic NDH subunit of subcomplex B 1, chloroplastic)
- LOC112292637 (photosynthetic NDH subunit of subcomplex B 1, chloroplastic)

Identifier: 1.1.8.1.3.1
Parent bin: Photosynthesis > photophosphorylation > chlororespiration > NADH dehydrogenase-like (NDH) complex > subcomplex B
